# Col11a1
Organism: Rattus norvegicus (translated from human by orthology)
Identifier: P20909
Protein name: Collagen alpha-1(XI) chain

Regulation collected from pathway and interaction resources:
A0A0G2KAB1 acts on Col11a1 [HPRD, PhosphoPoint; PMID 9659900]
A0A0G2JSI8 regulates transcription of Col11a1 [HTRIdb; PMID 20610535]
A0A8I6AMA1 induces transcription of Col11a1 [HTRI, HTRIdb, DoRothEA confidence D; PMID 16093321]
Cebpz represses transcription of Col11a1 [DoRothEA-A, HTRI, HTRIdb, TRRUST, DoRothEA confidence A; PMID 12805369]
Egr1 induces transcription of Col11a1 [SIGNOR; PMID 21931594]
Lef1 induces transcription of Col11a1 [ExTRI, GEREDB, NTNU.Curated, Pavlidis2021; PMID 18280717]